Teichoic acid biosynthesis in Anoxybacillus pushchinoensis

Class: Cell wall biogenesis. Proteins placed by automatic annotation (unreviewed entries).

Member: N-acetylglucosaminyldiphosphoundecaprenol N-acetyl-beta-D-mannosaminyltransferase (EC 2.4.1.187). Genes: SAMN05216169_103716 (A0A1I0TPP6)
  UDP-N-acetyl-alpha-D-mannosamine + N-acetyl-alpha-D-glucosaminyl-di-trans,octa-cis-undecaprenyl diphosphate = N-acetyl-beta-D-mannosaminyl-(1->4)-N-acetyl-alpha-D-glucosaminyl di-trans,octa-cis-undecaprenyl diphosphate + UDP + H(+) [RHEA:16053]
